Organism: Clostridium colinum DSM 6011, genome GCF_940677205.1 (Clostridia); 4 of 9 orthologous groups of one pathway present.

- PncB, Nicotinate phosphoribosyltransferase (COG1488; EC 6.3.4.21): NBW53_RS06740 (WP_250279020.1, 484 aa)
  5-phospho-alpha-D-ribose 1-diphosphate + nicotinate + ATP + H2O = nicotinate beta-D-ribonucleotide + ADP + phosphate + diphosphate
- NadD, Nicotinate mononucleotide adenylyltransferase (COG1057; EC 2.7.7.18): NBW53_RS08065 (WP_250277763.1, 394 aa)
  nicotinate beta-D-ribonucleotide + ATP + H(+) = deamido-NAD(+) + diphosphate
- NadE, NAD+ synthase (COG0171; EC 6.3.1.5): NBW53_RS08830 (WP_250277899.1, 638 aa)
  deamido-NAD(+) + NH4(+) + ATP = AMP + diphosphate + NAD(+) + H(+)
- PncC, Nicotinamide mononucleotide deamidase (COG1546; EC 3.5.1.42): NBW53_RS01410 (WP_250278345.1, 413 aa)
  beta-nicotinamide D-ribonucleotide + H2O = nicotinate beta-D-ribonucleotide + NH4(+)
Not found in this genome: NadB (COG0029), NadA (COG0379), NadC (COG0157), NadR (COG1056), NadR3 (COG3172)

Pathway or system: NAD biosynthesis.
